Organism: Danio rerio

Inferred computationally, by protein orthology, from the curated human pathway; names of forms and residue numbers follow that pathway's proteins.

Steps:

Reaction 1: Glucagon binds to Glucagon receptor
Reaction: gcgra(26-477) [plasma membrane] + gcgb(53-81) [extracellular region] → GCGR:GCG(53-81) [plasma membrane]
Catalysed by: gcgra(26-477) [plasma membrane], glucagon receptor activity
Where:
  GCGR:GCG(53-81) = complex of gcgra(26-477), gcgb(53-81)
PMID: 15464082, 8144028, 2826231, 11946536

Genes (sub-pathways included) (7): gcgb, gcgra, prkacab, prkacba, prkar1aa, prkar1b, prkar2aa

Name of the pathway: Glucagon signaling in metabolic regulation
Reactome R-DRE-163359; GO: cellular response to glucagon stimulus (GO:0071377)

Parent pathway: Integration of energy metabolism
Child pathways:
- PKA activation in glucagon signalling

PMID: 12626323